AGORA2 Blautia wexlerae ERR2230049: Pyruvate metabolism
Organism: Blautia wexlerae ERR2230049
20 reactions and 23 genes.

1. aldehyde dehydrogenase (aminoacetaldehyde, nad[c]), EC 1.2.1.3
   Aminoacetaldehyde + Water + Nicotinamide adenine dinucleotide <=> Glycine + 2 proton + Nicotinamide adenine dinucleotide - reduced  (cytosol)
   Genes: ERR2230049.contigs.RAST.CDS.2954

2. acetaldehyde dehydrogenase (acetylating), EC 1.2.1.10
   Acetaldehyde + Coenzyme A + Nicotinamide adenine dinucleotide <=> Acetyl-CoA + proton + Nicotinamide adenine dinucleotide - reduced  (cytosol)
   Genes: ERR2230049.contigs.RAST.CDS.3715

3. Acetyl-CoA:carbon-dioxide ligase (ADP-forming), EC 6.4.1.2
   Acetyl-CoA + Carboxybiotin-carboxyl-carrier protein => Holocarboxylase (biotin covalent bound to Lys residue of apoC) + Malonyl-CoA  (cytosol)
   Genes: (ERR2230049.contigs.RAST.CDS.3120 or ERR2230049.contigs.RAST.CDS.2180) and ERR2230049.contigs.RAST.CDS.3120

4. Pyruvate-flavodoxin oxidoreductase (EC 1.2.7.-), EC 1.2.7.1
   Acetyl-CoA + Carbon dioxide + Reduced ferredoxin <=> Coenzyme A + Oxidized ferredoxin + proton + Pyruvate  (cytosol)
   Genes: ERR2230049.contigs.RAST.CDS.921

5. D-Lactate Dehydrogenase, EC 1.1.1.28
   D-lactate + Nicotinamide adenine dinucleotide <=> proton + Nicotinamide adenine dinucleotide - reduced + Pyruvate  (cytosol)
   Genes: ERR2230049.contigs.RAST.CDS.2326

6. pyruvate formate lyase, EC 2.3.1.54
   Coenzyme A + Pyruvate => Acetyl-CoA + Formate  (cytosol)
   Genes: (ERR2230049.contigs.RAST.CDS.656 or ERR2230049.contigs.RAST.CDS.1634 or ERR2230049.contigs.RAST.CDS.1763) or (ERR2230049.contigs.RAST.CDS.1764 or ERR2230049.contigs.RAST.CDS.657)

7. phosphotransacetylase, EC 2.3.1.8
   Acetyl-CoA + hydrogenphosphate <=> Acetyl phosphate + Coenzyme A  (cytosol)
   Genes: ERR2230049.contigs.RAST.CDS.2368

8. acetate kinase, EC 2.7.2.1
   Acetate + ATP <=> Acetyl phosphate + ADP  (cytosol)
   Genes: ERR2230049.contigs.RAST.CDS.2367

9. acylphosphatase (2), EC 3.6.1.7
   Acetyl phosphate + Water => Acetate + proton + hydrogenphosphate  (cytosol)
   Genes: ERR2230049.contigs.RAST.CDS.2510

10. alcohol dehydrogenase (glycerol), EC 1.1.1.1
   D-Glyceraldehyde + proton + Nicotinamide adenine dinucleotide - reduced <=> Glycerol + Nicotinamide adenine dinucleotide  (cytosol)
   Genes: ERR2230049.contigs.RAST.CDS.3461 or ERR2230049.contigs.RAST.CDS.3783 or ERR2230049.contigs.RAST.CDS.3715 or ERR2230049.contigs.RAST.CDS.2955

11. alcohol dehydrogenase (butanol), EC 1.1.1.-
   butanol + Nicotinamide adenine dinucleotide <=> Butanal + proton + Nicotinamide adenine dinucleotide - reduced  (cytosol)
   Genes: unknown gene and ERR2230049.contigs.RAST.CDS.3855

12. L-Lactate dehydrogenase, irreversible
   2 Ferricytochrome c + L-lactate => 2 Ferrocytochrome C + 2 proton + Pyruvate  (cytosol)
   Genes: ERR2230049.contigs.RAST.CDS.744

13. L-Lactate dehydrogenase (ubiquinone), EC 1.1.2.3
   L-lactate + Ubiquinone-8 => Pyruvate + Ubiquinol-8  (cytosol)
   Genes: ERR2230049.contigs.RAST.CDS.744

14. L-Lactate dehydrogenase (menaquinone), EC 1.1.2.3
   L-lactate + Menaquinone 8 => Menaquinol 8 + Pyruvate  (cytosol)
   Genes: ERR2230049.contigs.RAST.CDS.744

15. Malic Enzyme (NADP), EC 1.1.1.40
   L-malate + Nicotinamide adenine dinucleotide phosphate => Carbon dioxide + Nicotinamide adenine dinucleotide phosphate - reduced + Pyruvate  (cytosol)
   Genes: ERR2230049.contigs.RAST.CDS.602

16. Methylglyoxal Synthase, EC 4.2.3.3
   Dihydroxyacetone phosphate => methylglyoxal + hydrogenphosphate  (cytosol)
   Genes: ERR2230049.contigs.RAST.CDS.34

17. Lactoylglutathione Lyase, EC 4.4.1.5
   Reduced glutathione + methylglyoxal => (R)-S-lactoylglutathionate(1-)  (cytosol)
   Genes: ERR2230049.contigs.RAST.CDS.3517

18. Hydroxyacylglutathione Hydrolase, EC 3.1.2.6
   Water + (R)-S-lactoylglutathionate(1-) => Reduced glutathione + proton + D-lactate  (cytosol)
   Genes: ERR2230049.contigs.RAST.CDS.798

19. D-Lactate dehydrogenase irreversible, EC 1.1.2.4, 1.1.2.5
   2 Ferricytochrome c + D-lactate => 2 Ferrocytochrome C + 2 proton + Pyruvate  (cytosol)
   Genes: ERR2230049.contigs.RAST.CDS.2326

20. D-lactate dehydrogenase, EC 1.1.2.4
   D-lactate + Ubiquinone-8 => Pyruvate + Ubiquinol-8  (cytosol)
   Genes: ERR2230049.contigs.RAST.CDS.2326